# Solute transport > primary active transport > V-type ATPase complex > membrane V0 subcomplex > subunit e

Organism: Zea mays
Source: MapMan bin assignment (PLAZA 5.0)

Genes assigned to this bin (2):
- Zm00001eb269510
- Zm00001eb442460

Identifier: 24.1.1.1.4
Parent bin: Solute transport > primary active transport > V-type ATPase complex > membrane V0 subcomplex
